Organism: Erigeron canadensis
Source: MapMan bin assignment (PLAZA 5.0)

Genes assigned to this bin (11):
ECA232G1950, ECA233G4117, ECA234G1697, ECA236G4077, ECA236G4563, ECA238G0593, ECA238G2616, ECA238G4651, ECA240G4548, ECA246G0887, ECA248G0297

MapMan bin: RNA biosynthesis > transcriptional regulation > transcription factor (OFP)
Identifier: 15.5.35
Parent bin: RNA biosynthesis > transcriptional regulation
